# Lactococcus cremoris JM1

Carbohydrate-active enzymes of this genome, by CAZy family (locus or protein name [GenBank protein]).
Taxonomy ID: 1359
Lineage: cellular organisms; Bacteria; Bacillati; Bacillota; Bacilli; Lactobacillales; Streptococcaceae; Lactococcus
Glycoside Hydrolases (GH) in 30 proteins; GlycosylTransferases (GT) in 39 proteins; Carbohydrate Esterases (CE) in 4 proteins; Auxiliary Activitys (AA) in 1 proteins; Carbohydrate-Binding Modules (CBM) in 7 proteins

GH1 (8): LLJM1_1908 [ARE29255.1]; LLJM1_2200 [ARE29539.1]; LLJM1_pA25 [ARE27326.1]; LLJM1_1419 (fragment) [ARE28779.1]; LLJM1_1475 [ARE28834.1]; LLJM1_0772 [ARE28156.1]; LLJM1_1624 [ARE28979.1]; LLJM1_1416 (fragment) [ARE28776.1]
GH3 (1): LLJM1_02990 [WMF94340.1]
GH11 (1): LLJM1_0816 [ARE28198.1]
GH13 (1): LLJM1_0627 [ARE28016.1]
GH18+CBM5 (1): LLJM1_0359 [ARE27754.1]
GH23 (1): LLJM1_0537 [ARE27929.1]
GH25 (2): LLJM1_1222 [ARE28589.2]; LLJM1_2157 [ARE29496.1]
GH25+CBM50+CBM50 (2): LLJM1_1120 [ARE28495.1]; LLJM1_1093 [ARE28468.1]
GH31 (1): LLJM1_1579 [ARE28935.1]
GH65 (1): LLJM1_1892 [ARE29240.1]
GH73 (1): LLJM1_0386 [ARE27781.1]
GH73+CBM50+CBM50+CBM50 (2): LLJM1_0447 [ARE27840.1]; LLJM1_2087 [ARE29427.1]
GH73+CBM50+CBM50+CBM50+CBM50 (1): LLJM1_MP0135 [ARE27248.1]
GH77 (2): LLJM1_03175 (fragment) [WMF94353.1]; LLJM1_03170 (fragment) [WMF94352.1]
GH113 (1): LLJM1_1425 [ARE28785.1]
GH115 (1): LLJM1_0825 [ARE28207.1]
GH170 (2): LLJM1_1212 [ARE28581.1]; LLJM1_2204 [ARE29543.1]
GT1 (2): LLJM1_MP0010 (fragment) [ARE27125.1]; LLJM1_MP0011 (fragment) [ARE27126.1]
GT2 (15): JM1_004 [AHX98264.1]; JM1_001 [AHX98261.1]; LLJM1_2177 [ARE29516.1]; LLJM1_0894 [ARE28275.1]; LLJM1_0941 (fragment) [ARE28319.1]; LLJM1_2173 [ARE29512.1]; LLJM1_0191 [ARE27659.1]; LLJM1_1228 [ARE28595.1]; LLJM1_2171 [ARE29510.1]; LLJM1_0198 [ARE27665.1]; LLJM1_1847 [ARE29197.1]; LLJM1_MP0014 [ARE27129.1]; LLJM1_0192 (fragment) [ARE27660.1]; LLJM1_05565 [WMF94229.1]; LLJM1_05555 [WMF94227.1]
GT4 (4): LLJM1_2236 [ARE29575.1]; LLJM1_2178 [ARE29517.1]; LLJM1_2237 [ARE29576.1]; LLJM1_03500 (fragment) [WMF94399.1]
GT5 (1): LLJM1_0625 [ARE28014.1]
GT11 (1): LLJM1_0193 [ARE27661.1]
GT28 (1): LLJM1_0730 [ARE28114.1]
GT32 (1): LLJM1_MP0012 [ARE27127.1]
GT35 (1): LLJM1_0626 [ARE28015.1]
GT51 (3): LLJM1_0449 [ARE27842.1]; LLJM1_0151 [ARE27619.1]; LLJM1_1946 [ARE29291.1]
GT101 (1): LLJM1_0849 [ARE28231.1]
GT111+GT8 (1): LLJM1_0946 [ARE28324.1]
GT113 (4): LLJM1_1449 (fragment) [ARE28808.1]; LLJM1_1448 (fragment) [ARE28807.1]; JM1_007 [AHX98267.1]; LLJM1_2165 [ARE29504.1]
GT119 (2): LLJM1_0592 [ARE27983.1]; LLJM1_0919 [ARE28299.1]
GTnc (1): JM1_003 [AHX98263.1]
CE4 (2): LLJM1_0607 [ARE27997.1]; LLJM1_2070 [ARE29410.1]
CE7 (1): LLJM1_1426 [ARE28786.1]
CE9 (1): LLJM1_1401 [ARE28761.1]
AA10 (1): LLJM1_0358 [ARE27753.1]
CBM48+GH13 (1): LLJM1_0119 [ARE27590.1]